A KEGG organism pathway
Organism: Pandoraea vervacti (Prokaryotes > Bacteria > Betaproteobacteria > Pandoraea)
The steps and any description are KEGG's general ones. This genome's genes are matched to them by orthology.

Reaction sequence 1
Step 1: Oxaloacetate => Phosphoenolpyruvate. GTP + Oxaloacetate <=> GDP + Phosphoenolpyruvate + CO2 (R00431, EC 4.1.1.32). Catalysed by phosphoenolpyruvate carboxykinase (GTP): UC34_00800. Alternatively: ITP + Oxaloacetate <=> IDP + Phosphoenolpyruvate + CO2 (R00726, EC 4.1.1.32). Catalysed by phosphoenolpyruvate carboxykinase (GTP): UC34_00800.
Step 2: Phosphoenolpyruvate <=> 2-Phospho-D-glycerate. 2-Phospho-D-glycerate <=> Phosphoenolpyruvate + H2O (R00658, EC 4.2.1.11). Catalysed by enolase 1/2/3: UC34_09015.
Step 3: 2-Phospho-D-glycerate <=> 3-Phospho-D-glycerate (R01518, EC 5.4.2.11). Catalysed by 2,3-bisphosphoglycerate-dependent phosphoglycerate mutase: gpmA (UC34_02615); 2,3-bisphosphoglycerate-dependent phosphoglycerate mutase: UC34_04535.
Step 4: 3-Phospho-D-glycerate <=> 3-Phospho-D-glyceroyl phosphate. ATP + 3-Phospho-D-glycerate <=> ADP + 3-Phospho-D-glyceroyl phosphate (R01512, EC 2.7.2.3). Catalysed by phosphoglycerate kinase: UC34_18070.
Step 5: 3-Phospho-D-glyceroyl phosphate <=> D-Glyceraldehyde 3-phosphate. D-Glyceraldehyde 3-phosphate + Orthophosphate + NAD+ <=> 3-Phospho-D-glyceroyl phosphate + NADH + H+ (R01061, EC 1.2.1.12). Catalysed by glyceraldehyde 3-phosphate dehydrogenase (phosphorylating): UC34_21355.
Step 6: D-Glyceraldehyde 3-phosphate <=> Glycerone phosphate (R01015, EC 5.3.1.1). Catalysed by triosephosphate isomerase (TIM): UC34_09135.
Step 7: Glycerone phosphate + D-Glyceraldehyde 3-phosphate <=> D-Fructose 1,6-bisphosphate. D-Fructose 1,6-bisphosphate <=> Glycerone phosphate + D-Glyceraldehyde 3-phosphate (R01068, EC 4.1.2.13). Catalysed by fructose-bisphosphate aldolase, class II: UC34_18060.
Step 8: D-Fructose 1,6-bisphosphate => D-Fructose 6-phosphate. D-Fructose 1,6-bisphosphate + H2O <=> D-Fructose 6-phosphate + Orthophosphate (R00762, EC 3.1.3.11). Catalysed by fructose-1,6-bisphosphatase I: UC34_16960.

Reaction sequence 2
Step 1: Pyruvate + Thiamin diphosphate => 2-(alpha-Hydroxyethyl)thiamine diphosphate. Pyruvate + Thiamin diphosphate <=> 2-(alpha-Hydroxyethyl)thiamine diphosphate + CO2 (R00014, EC 1.2.4.1). Catalysed by pyruvate dehydrogenase E1 component: UC34_09930.
Step 2: 2-(alpha-Hydroxyethyl)thiamine diphosphate + Enzyme N6-(lipoyl)lysine <=> [Dihydrolipoyllysine-residue acetyltransferase] S-acetyldihydrolipoyllysine + Thiamin diphosphate (R03270, EC 1.2.4.1). Catalysed by pyruvate dehydrogenase E1 component: UC34_09930.
Step 3: [Dihydrolipoyllysine-residue acetyltransferase] S-acetyldihydrolipoyllysine <=> Acetyl-CoA + Enzyme N6-(dihydrolipoyl)lysine. Acetyl-CoA + Enzyme N6-(dihydrolipoyl)lysine <=> CoA + [Dihydrolipoyllysine-residue acetyltransferase] S-acetyldihydrolipoyllysine (R02569, EC 2.3.1.12). Catalysed by pyruvate dehydrogenase E2 component (dihydrolipoyllysine-residue acetyltransferase): UC34_09935.
* Alternative to steps 1-3: Pyruvate => Acetyl-CoA. Pyruvate + CoA + NAD+ <=> Acetyl-CoA + CO2 + NADH + H+ (R00209, EC 1.2.1.104). Catalysed by pyruvate dehydrogenase E1 component: UC34_09930; dihydrolipoyl dehydrogenase: UC34_09945, UC34_14525; pyruvate dehydrogenase E2 component (dihydrolipoyllysine-residue acetyltransferase): UC34_09935.
Step 4: Enzyme N6-(dihydrolipoyl)lysine <=> Enzyme N6-(lipoyl)lysine. Enzyme N6-(dihydrolipoyl)lysine + NAD+ <=> Enzyme N6-(lipoyl)lysine + NADH + H+ (R07618, EC 1.8.1.4). Catalysed by dihydrolipoyl dehydrogenase: UC34_09945, UC34_14525.

Reaction sequence 3 (genes listed for only part of it)
Step 1: alpha-D-Glucose => alpha-D-Glucose 6-phosphate. ATP + alpha-D-Glucose <=> ADP + alpha-D-Glucose 6-phosphate (R01786, EC 2.7.1.2). Catalysed by glucokinase: UC34_05890.
Step 2: alpha-D-Glucose 6-phosphate <=> D-Fructose 6-phosphate (R13199, EC 5.3.1.9). Catalysed by glucose-6-phosphate isomerase: UC34_13840.
Step 3: D-Fructose 6-phosphate => D-Fructose 1,6-bisphosphate. Reaction R00756 or R05805. No gene is listed for this step.
Step 4: D-Fructose 1,6-bisphosphate <=> Glycerone phosphate + D-Glyceraldehyde 3-phosphate. Reaction R01068 (UC34_18060), as in step 7 of reaction sequence 1.
Step 5: Glycerone phosphate <=> D-Glyceraldehyde 3-phosphate. Reaction R01015 (UC34_09135), as in step 6 of reaction sequence 1.
Step 6: D-Glyceraldehyde 3-phosphate <=> 3-Phospho-D-glyceroyl phosphate. Reaction R01061 (UC34_21355), as in step 5 of reaction sequence 1.
Step 7: 3-Phospho-D-glyceroyl phosphate <=> 3-Phospho-D-glycerate. Reaction R01512 (UC34_18070), as in step 4 of reaction sequence 1.
Step 8: 3-Phospho-D-glycerate <=> 2-Phospho-D-glycerate. Reaction R01518 (gpmA, UC34_04535), as in step 3 of reaction sequence 1.
Step 9: 2-Phospho-D-glycerate <=> Phosphoenolpyruvate. Reaction R00658 (UC34_09015), as in step 2 of reaction sequence 1.
Step 10: Phosphoenolpyruvate => Pyruvate. ATP + Pyruvate <=> ADP + Phosphoenolpyruvate (R00200, EC 2.7.1.40). Catalysed by pyruvate kinase: UC34_18065.

Further reactions
* alpha-D-Glucose <=> beta-D-Glucose (R01602, EC 5.1.3.3). Catalysed by aldose 1-epimerase: UC34_21550.
* beta-D-Glucose => beta-D-Glucose 6-phosphate. ATP + beta-D-Glucose <=> ADP + beta-D-Glucose 6-phosphate (R01600, EC 2.7.1.2). Catalysed by glucokinase: UC34_05890.
* alpha-D-Glucose 6-phosphate <=> beta-D-Glucose 6-phosphate (R02739, EC 5.3.1.9). Catalysed by glucose-6-phosphate isomerase: UC34_13840.
* alpha-D-Glucose 6-phosphate <=> beta-D-Fructose 6-phosphate (R02740, EC 5.3.1.9). Catalysed by glucose-6-phosphate isomerase: UC34_13840.
* Pyruvate <=> Phosphoenolpyruvate. ATP + Pyruvate + H2O <=> AMP + Phosphoenolpyruvate + Orthophosphate (R00199, EC 2.7.9.2). Catalysed by pyruvate, water dikinase: UC34_11145.
* Acetate => Acetyl-CoA. ATP + Acetate + CoA <=> AMP + Diphosphate + Acetyl-CoA (R00235, EC 6.2.1.1). Catalysed by acetyl-CoA synthetase: UC34_04915, UC34_07590, UC34_14590, UC34_15325.
* Acetaldehyde <=> Acetate. Acetaldehyde + NAD+ + H2O <=> Acetate + NADH + H+ (R00710, EC 1.2.1.3). Catalysed by aldehyde dehydrogenase (NAD+): UC34_06650, UC34_11385, UC34_17115.
* Acetaldehyde <=> Acetate. Acetaldehyde + NADP+ + H2O <=> Acetate + NADPH + H+ (R00711, EC 1.2.1.-). Catalysed by aldehyde dehydrogenase: UC34_22290.
* (S)-Lactate <=> Pyruvate. (S)-Lactate + NAD+ <=> Pyruvate + NADH + H+ (R00703, EC 1.1.1.27). Catalysed by L-lactate dehydrogenase: UC34_11575.
* Ethanol <=> Acetaldehyde. Ethanol + NAD+ <=> Acetaldehyde + NADH + H+ (R00754, EC 1.1.1.1). Catalysed by S-(hydroxymethyl)glutathione dehydrogenase / alcohol dehydrogenase: UC34_20585; alcohol dehydrogenase, propanol-preferring: UC34_25075; alcohol dehydrogenase: UC34_22295.
* D-Glucose 1-phosphate <=> alpha-D-Glucose 6-phosphate (R00959, EC 5.4.2.2). Catalysed by phosphomannomutase / phosphoglucomutase: UC34_20870.
* Ethanol => Acetaldehyde. Ethanol + Ubiquinone <=> Acetaldehyde + Ubiquinol (R09479, EC 1.1.5.5). Catalysed by alcohol dehydrogenase (quinone), cytochrome c subunit: UC34_08400.

Compounds on the reference map, across all species
Pyruvate; Acetyl-CoA; D-Glucose; Acetate; Oxaloacetate; Thiamin diphosphate; Phosphoenolpyruvate; Acetaldehyde; D-Fructose 6-phosphate; D-Glucose 1-phosphate; Glycerone phosphate; D-Glyceraldehyde 3-phosphate; (S)-Lactate; 3-Phospho-D-glycerate; beta-D-Glucose; 3-Phospho-D-glyceroyl phosphate; alpha-D-Glucose; D-Fructose 1,6-bisphosphate; Ethanol; 2-Phospho-D-glycerate; alpha-D-Glucose 6-phosphate; 2,3-Bisphospho-D-glycerate; beta-D-Glucose 6-phosphate; Salicin; 2-(alpha-Hydroxyethyl)thiamine diphosphate; Arbutin; Arbutin 6-phosphate; Salicin 6-phosphate; Enzyme N6-(lipoyl)lysine; Enzyme N6-(dihydrolipoyl)lysine; [Dihydrolipoyllysine-residue acetyltransferase] S-acetyldihydrolipoyllysine

This pathway is Glycolysis / Gluconeogenesis - Pandoraea vervacti.
KEGG pathway pve00010
Class: Metabolism > Carbohydrate metabolism

Glycolysis is the process of converting glucose into pyruvate and generating small amounts of ATP (energy) and NADH (reducing power). It is a central pathway that produces important precursor metabolites: six-carbon compounds of glucose-6P and fructose-6P and three-carbon compounds of glycerone-P, glyceraldehyde-3P, glycerate-3P, phosphoenolpyruvate, and pyruvate. Acetyl-CoA, another important precursor metabolite, is produced by oxidative decarboxylation of pyruvate. When the enzyme genes of this pathway are examined in completely sequenced genomes, the reaction steps of three-carbon compounds from glycerone-P to pyruvate form a conserved core module, which is found in almost all organisms and which sometimes contains operon structures in bacterial genomes. Gluconeogenesis is a synthesis pathway of glucose from noncarbohydrate precursors. It is essentially a reversal of glycolysis with minor variations of alternative paths.

Modules complete in this genome
* Glycolysis, core module involving three-carbon compounds (M00002)
* Gluconeogenesis, oxaloacetate => fructose-6P (M00003)
* Pyruvate oxidation, pyruvate => acetyl-CoA (M00307)

Related pathways
* Citrate cycle (TCA cycle); Pentose phosphate pathway; Starch and sucrose metabolism; Pyruvate metabolism; Propanoate metabolism; Carbon fixation by Calvin cycle
